One subsystem of EMBL GEMs Salinimicrobium terrae DSM 17865, a genome-scale metabolic model of Salinimicrobium terrae DSM 17865: 106 reactions and 9 genes.
The model file names no subsystems; reactions are grouped by the subsystem or pathway that their identifiers have in BiGG, VMH, KEGG or MetaCyc, so a group may be only a fragment of its pathway.

1. 2-acyl-glycerophospho-glycerol acyltransferase (n-C12:0)
   2-Acyl-sn-glycero-3-phosphoglycerol (n-C12:0) + ATP + Dodecanoate (n-C12:0) → AMP + Phosphatidylglycerol (didodecanoyl, n-C12:0) + Diphosphate  (cytosol)

2. 2-acyl-glycerophospho-glycerol acyltransferase (n-C14:0)
   2-Acyl-sn-glycero-3-phosphoglycerol (n-C14:0) + ATP + Tetradecanoate (n-C14:0) → AMP + Phosphatidylglycerol (ditetradecanoyl, n-C14:0) + Diphosphate  (cytosol)

3. 2-acyl-glycerophospho-glycerol acyltransferase (n-C14:1)
   2-Acyl-sn-glycero-3-phosphoglycerol (n-C14:1) + ATP + Tetradecenoate (n-C14:1) → AMP + Phosphatidylglycerol (ditetradec-7-enoyl, n-C14:1) + Diphosphate  (cytosol)

4. 2-acyl-glycerophospho-glycerol acyltransferase (n-C16:1)
   2-Acyl-sn-glycero-3-phosphoglycerol (n-C16:1) + ATP + Hexadecenoate (n-C16:1) → AMP + Phosphatidylglycerol (dihexadec-9-enoyl, n-C16:1) + Diphosphate  (cytosol)

5. 2-acyl-glycerophospho-glycerol acyltransferase (n-C18:0)
   2-Acyl-sn-glycero-3-phosphoglycerol (n-C18:0) + ATP + Octadecanoate (n-C18:0) → AMP + Phosphatidylglycerol (dioctadecanoyl, n-C18:0) + Diphosphate  (cytosol)

6. 2-acyl-glycerophospho-glycerol acyltransferase (n-C18:1)
   2-Acyl-sn-glycero-3-phosphoglycerol (n-C18:1) + ATP + Octadecenoate (n-C18:1) → AMP + Phosphatidylglycerol (dioctadec-11-enoyl, n-C18:1) + Diphosphate  (cytosol)

7. Glycerophosphodiester phosphodiesterase (Glycerophosphoglycerol), EC 3.1.4.46
   Glycerophosphoglycerol + H2O → Glycerol + Glycerol 3-phosphate + H+  (cytosol)
   Genes: WP_029035061.1

8. Glycerol-3-phosphate acyltransferase (C12:0), EC 2.3.1.15
   Dodecanoyl-ACP (n-C12:0ACP) + Glycerol 3-phosphate → 1-dodecanoyl-sn-glycerol 3-phosphate + Acyl carrier protein  (cytosol)

9. 1-tetradecanoyl-sn-glycerol 3-phosphate O-acyltransferase (n-C12:0), EC 2.3.1.51
   1-dodecanoyl-sn-glycerol 3-phosphate + Dodecanoyl-ACP (n-C12:0ACP) → Acyl carrier protein + 1,2-didodecanoyl-sn-glycerol 3-phosphate  (cytosol)
   Genes: WP_029034378.1 or WP_037324845.1

10. CDP-diacylglycerol synthetase (n-C12:0), EC 2.7.7.41
   CTP + H+ + 1,2-didodecanoyl-sn-glycerol 3-phosphate → CDP-1,2-didodecanoylglycerol + Diphosphate  (cytosol)
   Genes: WP_029034789.1

11. Phosphatidylglycerol synthase (n-C12:0), EC 2.7.8.5
   CDP-1,2-didodecanoylglycerol + Glycerol 3-phosphate → CMP + H+ + Phosphatidylglycerophosphate (didodecanoyl, n-C12:0)  (cytosol)

12. Phosphatidylserine syntase (n-C12:0), EC 2.7.8.8
   CDP-1,2-didodecanoylglycerol + L-Serine → CMP + H+ + Phosphatidylserine (didodecanoyl, n-C12:0)  (cytosol)
   Genes: WP_029033345.1

13. Phosphatidylserine decarboxylase (n-C12:0), EC 4.1.1.65
   H+ + Phosphatidylserine (didodecanoyl, n-C12:0) → CO2 + Phosphatidylethanolamine (didodecanoyl, n-C12:0)  (cytosol)
   Genes: WP_029035569.1

14. Glycerol-3-phosphate acyltransferase (C14:0), EC 2.3.1.15
   Glycerol 3-phosphate + Myristoyl-ACP (n-C14:0ACP) → 1-tetradecanoyl-sn-glycerol 3-phosphate + Acyl carrier protein  (cytosol)

15. 1-tetradecanoyl-sn-glycerol 3-phosphate O-acyltransferase (n-C14:0), EC 2.3.1.51
   1-tetradecanoyl-sn-glycerol 3-phosphate + Myristoyl-ACP (n-C14:0ACP) → Acyl carrier protein + 1,2-ditetradecanoyl-sn-glycerol 3-phosphate  (cytosol)
   Genes: WP_029034378.1 or WP_037324845.1

16. CDP-diacylglycerol synthetase (n-C14:0), EC 2.7.7.41
   CTP + H+ + 1,2-ditetradecanoyl-sn-glycerol 3-phosphate → CDP-1,2-ditetradecanoylglycerol + Diphosphate  (cytosol)
   Genes: WP_029034789.1

17. Phosphatidylglycerol synthase (n-C14:0)
   CDP-1,2-ditetradecanoylglycerol + Glycerol 3-phosphate → CMP + H+ + Phosphatidylglycerophosphate (ditetradecanoyl, n-C14:0)  (cytosol)

18. Phosphatidylglycerol phosphate phosphatase (n-C14:0)
   H2O + Phosphatidylglycerophosphate (ditetradecanoyl, n-C14:0) → Phosphatidylglycerol (ditetradecanoyl, n-C14:0) + Phosphate  (cytosol)

19. Phosphatidylserine syntase (n-C14:0)
   CDP-1,2-ditetradecanoylglycerol + L-Serine → CMP + H+ + Phosphatidylserine (ditetradecanoyl, n-C14:0)  (cytosol)
   Genes: WP_029033345.1

20. Phosphatidylserine decarboxylase (n-C14:0)
   H+ + Phosphatidylserine (ditetradecanoyl, n-C14:0) → CO2 + Phosphatidylethanolamine (ditetradecanoyl, n-C14:0)  (cytosol)
   Genes: WP_029035569.1

21. Glycerol-3-phosphate acyltransferase (C14:1), EC 2.3.1.15
   Glycerol 3-phosphate + Cis-tetradec-7-enoyl-[acyl-carrier protein] (n-C14:1) → 1-tetradec-7-enoyl-sn-glycerol 3-phosphate + Acyl carrier protein  (cytosol)

22. 1-tetradec-7-enoyl-sn-glycerol 3-phosphate O-acyltransferase (n-C14:1), EC 2.3.1.51
   1-tetradec-7-enoyl-sn-glycerol 3-phosphate + Cis-tetradec-7-enoyl-[acyl-carrier protein] (n-C14:1) → Acyl carrier protein + 1,2-ditetradec-7-enoyl-sn-glycerol 3-phosphate  (cytosol)
   Genes: WP_037324845.1

23. CDP-diacylglycerol synthetase (n-C14:1), EC 2.7.7.41
   CTP + H+ + 1,2-ditetradec-7-enoyl-sn-glycerol 3-phosphate → CDP-1,2-ditetradec-7-enoylglycerol + Diphosphate  (cytosol)

24. Phosphatidylglycerol synthase (n-C14:1)
   CDP-1,2-ditetradec-7-enoylglycerol + Glycerol 3-phosphate → CMP + H+ + Phosphatidylglycerophosphate (ditetradec-7-enoyl, n-C14:1)  (cytosol)

25. Phosphatidylserine syntase (n-C14:1)
   CDP-1,2-ditetradec-7-enoylglycerol + L-Serine → CMP + H+ + Phosphatidylserine (ditetradec-7-enoyl, n-C14:1)  (cytosol)

26. Phosphatidylserine decarboxylase (n-C14:1)
   H+ + Phosphatidylserine (ditetradec-7-enoyl, n-C14:1) → CO2 + Phosphatidylethanolamine (ditetradec-7-enoyl, n-C14:1)  (cytosol)
   Genes: WP_029035569.1

27. Glycerol-3-phosphate acyltransferase (C16:0), EC 2.3.1.15
   Glycerol 3-phosphate + Palmitoyl-ACP (n-C16:0ACP) → 1-hexadecanoyl-sn-glycerol 3-phosphate + Acyl carrier protein  (cytosol)

28. 1-hexadecanoyl-sn-glycerol 3-phosphate O-acyltransferase (n-C16:0), EC 2.3.1.51
   1-hexadecanoyl-sn-glycerol 3-phosphate + Palmitoyl-ACP (n-C16:0ACP) → Acyl carrier protein + 1,2-dihexadecanoyl-sn-glycerol 3-phosphate  (cytosol)
   Genes: WP_029034378.1 or WP_037324845.1

29. CDP-diacylglycerol synthetase (n-C16:0), EC 2.7.7.41
   CTP + H+ + 1,2-dihexadecanoyl-sn-glycerol 3-phosphate → CDP-1,2-dihexadecanoylglycerol + Diphosphate  (cytosol)
   Genes: WP_029034789.1

30. Phosphatidylglycerol synthase (n-C16:0), EC 2.7.8.5
   CDP-1,2-dihexadecanoylglycerol + Glycerol 3-phosphate → CMP + H+ + Phosphatidylglycerophosphate (dihexadecanoyl, n-C16:0)  (cytosol)

31. Phosphatidylglycerol phosphate phosphatase (n-C16:0), EC 3.1.3.27
   H2O + Phosphatidylglycerophosphate (dihexadecanoyl, n-C16:0) → Phosphatidylglycerol (dihexadecanoyl, n-C16:0) + Phosphate  (cytosol)

32. Phosphatidylserine syntase (n-C16:0), EC 2.7.8.8
   CDP-1,2-dihexadecanoylglycerol + L-Serine → CMP + H+ + Phosphatidylserine (dihexadecanoyl, n-C16:0)  (cytosol)
   Genes: WP_029033345.1

33. Phosphatidylserine decarboxylase (n-C16:0), EC 4.1.1.65
   H+ + Phosphatidylserine (dihexadecanoyl, n-C16:0) → CO2 + Phosphatidylethanolamine (dihexadecanoyl, n-C16:0)  (cytosol)
   Genes: WP_029035569.1

34. Glycerol-3-phosphate acyltransferase (C16:1), EC 2.3.1.15
   Glycerol 3-phosphate + Cis-hexadec-9-enoyl-[acyl-carrier protein] (n-C16:1) → 1-hexadec-9-enoyl-sn-glycerol 3-phosphate + Acyl carrier protein  (cytosol)

35. 1-hexadec-7-enoyl-sn-glycerol 3-phosphate O-acyltransferase (n-C16:1), EC 2.3.1.51
   1-hexadec-9-enoyl-sn-glycerol 3-phosphate + Cis-hexadec-9-enoyl-[acyl-carrier protein] (n-C16:1) → Acyl carrier protein + 1,2-dihexadec-9-enoyl-sn-glycerol 3-phosphate  (cytosol)
   Genes: WP_029034378.1 or WP_037324845.1

36. CDP-diacylglycerol synthetase (n-C16:1), EC 2.7.7.41
   CTP + H+ + 1,2-dihexadec-9-enoyl-sn-glycerol 3-phosphate → CDP-1,2-dihexadec-9-enoylglycerol + Diphosphate  (cytosol)
   Genes: WP_029034789.1

37. Phosphatidylglycerol synthase (n-C16:1), EC 2.7.8.5
   CDP-1,2-dihexadec-9-enoylglycerol + Glycerol 3-phosphate → CMP + H+ + Phosphatidylglycerophosphate (dihexadec-9-enoyl, n-C16:1)  (cytosol)

38. Phosphatidylserine syntase (n-C16:1), EC 2.7.8.8
   CDP-1,2-dihexadec-9-enoylglycerol + L-Serine → CMP + H+ + Phosphatidylserine (dihexadec-9-enoyl, n-C16:1)  (cytosol)
   Genes: WP_029033345.1

39. Phosphatidylserine decarboxylase (n-C16:1), EC 4.1.1.65
   H+ + Phosphatidylserine (dihexadec-9-enoyl, n-C16:1) → CO2 + Phosphatidylethanolamine (dihexadec-9enoyl, n-C16:1)  (cytosol)
   Genes: WP_029035569.1

40. Glycerol-3-phosphate acyltransferase (C18:0), EC 2.3.1.15
   Glycerol 3-phosphate + Octadecanoyl-ACP (n-C18:0ACP) → 1-octadecanoyl-sn-glycerol 3-phosphate + Acyl carrier protein  (cytosol)

41. 1-octadecanoyl-sn-glycerol 3-phosphate O-acyltransferase (n-C18:0), EC 2.3.1.51
   1-octadecanoyl-sn-glycerol 3-phosphate + Octadecanoyl-ACP (n-C18:0ACP) → Acyl carrier protein + 1,2-dioctadecanoyl-sn-glycerol 3-phosphate  (cytosol)
   Genes: WP_029034378.1 or WP_037324845.1

42. CDP-diacylglycerol synthetase (n-C18:0), EC 2.7.7.41
   CTP + H+ + 1,2-dioctadecanoyl-sn-glycerol 3-phosphate → CDP-1,2-dioctadecanoylglycerol + Diphosphate  (cytosol)
   Genes: WP_029034789.1

43. Phosphatidylglycerol synthase (n-C18:0), EC 2.7.8.5
   CDP-1,2-dioctadecanoylglycerol + Glycerol 3-phosphate → CMP + H+ + Phosphatidylglycerophosphate (dioctadecanoyl, n-C18:0)  (cytosol)

44. Phosphatidylserine syntase (n-C18:0), EC 2.7.8.8
   CDP-1,2-dioctadecanoylglycerol + L-Serine → CMP + H+ + Phosphatidylserine (dioctadecanoyl, n-C18:0)  (cytosol)
   Genes: WP_029033345.1

45. Phosphatidylserine decarboxylase (n-C18:0), EC 4.1.1.65
   H+ + Phosphatidylserine (dioctadecanoyl, n-C18:0) → CO2 + Phosphatidylethanolamine (dioctadecanoyl, n-C18:0)  (cytosol)
   Genes: WP_029035569.1

46. Glycerol-3-phosphate acyltransferase (C18:1), EC 2.3.1.15
   Glycerol 3-phosphate + Cis-octadec-11-enoyl-[acyl-carrier protein] (n-C18:1) → 1-octadec-11-enoyl-sn-glycerol 3-phosphate + Acyl carrier protein  (cytosol)

47. 1-octadec-7-enoyl-sn-glycerol 3-phosphate O-acyltransferase (n-C18:1), EC 2.3.1.51
   1-octadec-11-enoyl-sn-glycerol 3-phosphate + Cis-octadec-11-enoyl-[acyl-carrier protein] (n-C18:1) → Acyl carrier protein + 1,2-dioctadec-11-enoyl-sn-glycerol 3-phosphate  (cytosol)
   Genes: WP_029034378.1 or WP_037324845.1

48. CDP-diacylglycerol synthetase (n-C18:1), EC 2.7.7.41
   CTP + H+ + 1,2-dioctadec-11-enoyl-sn-glycerol 3-phosphate → CDP-1,2-dioctadec-11-enoylglycerol + Diphosphate  (cytosol)
   Genes: WP_029034789.1

49. Phosphatidylglycerol synthase (n-C18:1), EC 2.7.8.5
   CDP-1,2-dioctadec-11-enoylglycerol + Glycerol 3-phosphate → CMP + H+ + Phosphatidylglycerophosphate (dioctadec-11-enoyl, n-C18:1)  (cytosol)

50. Phosphatidylserine syntase (n-C18:1), EC 2.7.8.8
   CDP-1,2-dioctadec-11-enoylglycerol + L-Serine → CMP + H+ + Phosphatidylserine (dioctadec-11-enoyl, n-C18:1)  (cytosol)
   Genes: WP_029033345.1

51. Phosphatidylserine decarboxylase (n-C18:1), EC 4.1.1.65
   H+ + Phosphatidylserine (dioctadec-11-enoyl, n-C18:1) → CO2 + Phosphatidylethanolamine (dioctadec-11-enoyl, n-C18:1)  (cytosol)
   Genes: WP_029035569.1

52. Glycerol-3-phosphate dehydrogenase (NAD), EC 1.1.1.94
   Glycerol 3-phosphate + Nicotinamide adenine dinucleotide ⇌ Dihydroxyacetone phosphate + H+ + Nicotinamide adenine dinucleotide - reduced  (cytosol)
   Genes: WP_029033886.1

53. Phosphatidylglycerol phosphate phosphatase (periplasm, n-C14:0), EC 3.1.3.27
   H2O + Phosphatidylglycerophosphate (didodecanoyl, n-C12:0) → Phosphatidylglycerol (didodecanoyl, n-C12:0) + Phosphate  (periplasm)

54. Phospholipase A1 (phosphatidylglycerol, n-C12:0) (periplasm)
   H2O + Phosphatidylglycerol (didodecanoyl, n-C12:0) → 2-Acyl-sn-glycero-3-phosphoglycerol (n-C12:0) + Dodecanoate (n-C12:0) + H+  (periplasm)
   Genes: WP_029033073.1

55. Phospholipase A2 (phosphatidylglycerol, n-C12:0) (periplasm)
   H2O + Phosphatidylglycerol (didodecanoyl, n-C12:0) → 1-Acyl-sn-glycero-3-phosphoglycerol (n-C12:0) + Dodecanoate (n-C12:0) + H+  (periplasm)
   Genes: WP_029033073.1

56. Lysophospholipase L1 (2-acylglycerophosphoglycerol, n-C12:0) (periplasm)
   1-Acyl-sn-glycero-3-phosphoglycerol (n-C12:0) + H2O → Dodecanoate (n-C12:0) + Glycerophosphoglycerol + H+  (periplasm)
   Genes: WP_037324984.1

57. Glycerophosphodiester phosphodiesterase (Glycerophosphoglycerol), EC 3.1.4.46
   Glycerophosphoglycerol + H2O → Glycerol + Glycerol 3-phosphate + H+  (periplasm)

58. Phosphatidylglycerol phosphate phosphatase (periplasm, n-C14:1)
   H2O + Phosphatidylglycerophosphate (ditetradec-7-enoyl, n-C14:1) → Phosphatidylglycerol (ditetradec-7-enoyl, n-C14:1) + Phosphate  (periplasm)

59. Phospholipase A1 (phosphatidylglycerol, n-C14:1) (periplasm)
   H2O + Phosphatidylglycerol (ditetradec-7-enoyl, n-C14:1) → 2-Acyl-sn-glycero-3-phosphoglycerol (n-C14:1) + H+ + Tetradecenoate (n-C14:1)  (periplasm)
   Genes: WP_029033073.1

60. Phospholipase A2 (phosphatidylglycerol, n-C14:1) (periplasm)
   H2O + Phosphatidylglycerol (ditetradec-7-enoyl, n-C14:1) → 1-Acyl-sn-glycero-3-phosphoglycerol (n-C14:1) + H+ + Tetradecenoate (n-C14:1)  (periplasm)
   Genes: WP_029033073.1

61. Lysophospholipase L1 (2-acylglycerophosphoglycerol, n-C14:1) (periplasm)
   1-Acyl-sn-glycero-3-phosphoglycerol (n-C14:1) + H2O → Glycerophosphoglycerol + H+ + Tetradecenoate (n-C14:1)  (periplasm)
   Genes: WP_037324984.1

62. Phosphatidylglycerol phosphate phosphatase (periplasm, n-C16:1), EC 3.1.3.27
   H2O + Phosphatidylglycerophosphate (dihexadec-9-enoyl, n-C16:1) → Phosphatidylglycerol (dihexadec-9-enoyl, n-C16:1) + Phosphate  (periplasm)

63. Phospholipase A1 (phosphatidylglycerol, n-C16:1) (periplasm)
   H2O + Phosphatidylglycerol (dihexadec-9-enoyl, n-C16:1) → 2-Acyl-sn-glycero-3-phosphoglycerol (n-C16:1) + H+ + Hexadecenoate (n-C16:1)  (periplasm)
   Genes: WP_029033073.1

64. Phospholipase A2 (phosphatidylglycerol, n-C16:1) (periplasm)
   H2O + Phosphatidylglycerol (dihexadec-9-enoyl, n-C16:1) → 1-Acyl-sn-glycero-3-phosphoglycerol (n-C16:1) + H+ + Hexadecenoate (n-C16:1)  (periplasm)
   Genes: WP_029033073.1

65. Lysophospholipase L1 (2-acylglycerophosphoglycerol, n-C16:1) (periplasm)
   1-Acyl-sn-glycero-3-phosphoglycerol (n-C16:1) + H2O → Glycerophosphoglycerol + H+ + Hexadecenoate (n-C16:1)  (periplasm)
   Genes: WP_037324984.1

66. Phosphatidylglycerol phosphate phosphatase (periplasm, n-C18:0), EC 3.1.3.27
   H2O + Phosphatidylglycerophosphate (dioctadecanoyl, n-C18:0) → Phosphatidylglycerol (dioctadecanoyl, n-C18:0) + Phosphate  (periplasm)

67. Phospholipase A1 (phosphatidylglycerol, n-C18:0) (periplasm)
   H2O + Phosphatidylglycerol (dioctadecanoyl, n-C18:0) → 2-Acyl-sn-glycero-3-phosphoglycerol (n-C18:0) + H+ + Octadecanoate (n-C18:0)  (periplasm)
   Genes: WP_029033073.1

68. Phospholipase A2 (phosphatidylglycerol, n-C18:0) (periplasm)
   H2O + Phosphatidylglycerol (dioctadecanoyl, n-C18:0) → 1-Acyl-sn-glycero-3-phosphoglycerol (n-C18:0) + H+ + Octadecanoate (n-C18:0)  (periplasm)
   Genes: WP_029033073.1

69. Lysophospholipase L1 (2-acylglycerophosphoglycerol, n-C18:0) (periplasm)
   1-Acyl-sn-glycero-3-phosphoglycerol (n-C18:0) + H2O → Glycerophosphoglycerol + H+ + Octadecanoate (n-C18:0)  (periplasm)
   Genes: WP_037324984.1

70. Phosphatidylglycerol phosphate phosphatase (periplasm, n-C18:1), EC 3.1.3.27
   H2O + Phosphatidylglycerophosphate (dioctadec-11-enoyl, n-C18:1) → Phosphatidylglycerol (dioctadec-11-enoyl, n-C18:1) + Phosphate  (periplasm)

71. Phospholipase A1 (phosphatidylglycerol, n-C18:1) (periplasm)
   H2O + Phosphatidylglycerol (dioctadec-11-enoyl, n-C18:1) → 2-Acyl-sn-glycero-3-phosphoglycerol (n-C18:1) + H+ + Octadecenoate (n-C18:1)  (periplasm)
   Genes: WP_029033073.1

72. Phospholipase A2 (phosphatidylglycerol, n-C18:1) (periplasm)
   H2O + Phosphatidylglycerol (dioctadec-11-enoyl, n-C18:1) → 1-Acyl-sn-glycero-3-phosphoglycerol (n-C18:1) + H+ + Octadecenoate (n-C18:1)  (periplasm)
   Genes: WP_029033073.1

73. Lysophospholipase L1 (2-acylglycerophosphoglycerol, n-C18:1) (periplasm)
   1-Acyl-sn-glycero-3-phosphoglycerol (n-C18:1) + H2O → Glycerophosphoglycerol + H+ + Octadecenoate (n-C18:1)  (periplasm)
   Genes: WP_037324984.1

74. Phospholipase A1 (phosphatidylglycerol, n-C14:0) (periplasm)
   H2O + Phosphatidylglycerol (ditetradecanoyl, n-C14:0) → 2-Acyl-sn-glycero-3-phosphoglycerol (n-C14:0) + H+ + Tetradecanoate (n-C14:0)  (periplasm)
   Genes: WP_029033073.1

75. Phospholipase A2 (phosphatidate, n-C12:0) (periplasm), EC 3.1.1.4
   H2O + 1,2-didodecanoyl-sn-glycerol 3-phosphate → 1-dodecanoyl-sn-glycerol 3-phosphate + Dodecanoate (n-C12:0) + H+  (periplasm)
   Genes: WP_029033073.1

76. Lysophospholipase L1 (2-acylglycerophosphotidate, n-C12:0) (periplasm), EC 3.1.1.5
   1-dodecanoyl-sn-glycerol 3-phosphate + H2O → Dodecanoate (n-C12:0) + Glycerol 3-phosphate + H+  (periplasm)
   Genes: WP_037324984.1

77. Phospholipase A2 (phosphatidate, n-C14:0) (periplasm), EC 3.1.1.4
   H2O + 1,2-ditetradecanoyl-sn-glycerol 3-phosphate → 1-tetradecanoyl-sn-glycerol 3-phosphate + H+ + Tetradecanoate (n-C14:0)  (periplasm)
   Genes: WP_029033073.1

78. Lysophospholipase L1 (2-acylglycerophosphotidate, n-C14:0) (periplasm), EC 3.1.1.5
   1-tetradecanoyl-sn-glycerol 3-phosphate + H2O → Glycerol 3-phosphate + H+ + Tetradecanoate (n-C14:0)  (periplasm)
   Genes: WP_037324984.1

79. Phospholipase A2 (phosphatidate, n-C14:1) (periplasm), EC 3.1.1.4
   H2O + 1,2-ditetradec-7-enoyl-sn-glycerol 3-phosphate → 1-tetradec-7-enoyl-sn-glycerol 3-phosphate + H+ + Tetradecenoate (n-C14:1)  (periplasm)
   Genes: WP_029033073.1

80. Lysophospholipase L1 (2-acylglycerophosphotidate, n-C14:1) (periplasm), EC 3.1.1.5
   1-tetradec-7-enoyl-sn-glycerol 3-phosphate + H2O → Glycerol 3-phosphate + H+ + Tetradecenoate (n-C14:1)  (periplasm)
   Genes: WP_037324984.1

81. Phospholipase A2 (phosphatidate, n-C16:0) (periplasm), EC 3.1.1.4
   H2O + 1,2-dihexadecanoyl-sn-glycerol 3-phosphate → 1-hexadecanoyl-sn-glycerol 3-phosphate + H+ + Hexadecanoate (n-C16:0)  (periplasm)
   Genes: WP_029033073.1

82. Lysophospholipase L1 (2-acylglycerophosphotidate, n-C16:0) (periplasm), EC 3.1.1.5
   1-hexadecanoyl-sn-glycerol 3-phosphate + H2O → Glycerol 3-phosphate + H+ + Hexadecanoate (n-C16:0)  (periplasm)
   Genes: WP_037324984.1

83. Phospholipase A2 (phosphatidate, n-C16:1) (periplasm)
   H2O + 1,2-dihexadec-9-enoyl-sn-glycerol 3-phosphate → 1-hexadec-9-enoyl-sn-glycerol 3-phosphate + H+ + Hexadecenoate (n-C16:1)  (periplasm)
   Genes: WP_029033073.1

84. Lysophospholipase L1 (2-acylglycerophosphotidate, n-C16:1) (periplasm)
   1-hexadec-9-enoyl-sn-glycerol 3-phosphate + H2O → Glycerol 3-phosphate + H+ + Hexadecenoate (n-C16:1)  (periplasm)
   Genes: WP_037324984.1

85. Phospholipase A2 (phosphatidate, n-C18:0) (periplasm), EC 3.1.1.4
   H2O + 1,2-dioctadecanoyl-sn-glycerol 3-phosphate → 1-octadecanoyl-sn-glycerol 3-phosphate + H+ + Octadecanoate (n-C18:0)  (periplasm)
   Genes: WP_029033073.1

86. Lysophospholipase L1 (2-acylglycerophosphotidate, n-C18:0) (periplasm), EC 3.1.1.5
   1-octadecanoyl-sn-glycerol 3-phosphate + H2O → Glycerol 3-phosphate + H+ + Octadecanoate (n-C18:0)  (periplasm)
   Genes: WP_037324984.1

87. Phospholipase A2 (phosphatidate, n-C18:1) (periplasm)
   H2O + 1,2-dioctadec-11-enoyl-sn-glycerol 3-phosphate → 1-octadec-11-enoyl-sn-glycerol 3-phosphate + H+ + Octadecenoate (n-C18:1)  (periplasm)
   Genes: WP_029033073.1

88. Lysophospholipase L1 (2-acylglycerophosphotidate, n-C18:1) (periplasm)
   1-octadec-11-enoyl-sn-glycerol 3-phosphate + H2O → Glycerol 3-phosphate + H+ + Octadecenoate (n-C18:1)  (periplasm)
   Genes: WP_037324984.1

89. Phospholipase A2 (phosphatidylethanolamine, n-C12:0) (periplasm)
   H2O + Phosphatidylethanolamine (didodecanoyl, n-C12:0) → 1-Acyl-sn-glycero-3-phosphoethanolamine (n-C12:0) + Dodecanoate (n-C12:0) + H+  (periplasm)
   Genes: WP_029033073.1

90. Lysophospholipase L1 (2-acylglycerophosphoethanolamine, n-C12:0) (periplasm)
   1-Acyl-sn-glycero-3-phosphoethanolamine (n-C12:0) + H2O → Dodecanoate (n-C12:0) + Sn-Glycero-3-phosphoethanolamine + H+  (periplasm)
   Genes: WP_037324984.1

91. Phospholipase A2 (phosphatidylethanolamine, n-C14:0) (periplasm)
   H2O + Phosphatidylethanolamine (ditetradecanoyl, n-C14:0) → 1-Acyl-sn-glycero-3-phosphoethanolamine (n-C14:0) + H+ + Tetradecanoate (n-C14:0)  (periplasm)
   Genes: WP_029033073.1

92. Lysophospholipase L1 (2-acylglycerophosphoethanolamine, n-C14:0) (periplasm)
   1-Acyl-sn-glycero-3-phosphoethanolamine (n-C14:0) + H2O → Sn-Glycero-3-phosphoethanolamine + H+ + Tetradecanoate (n-C14:0)  (periplasm)
   Genes: WP_037324984.1

93. Phospholipase A2 (phosphatidylethanolamine, n-C14:1) (periplasm)
   H2O + Phosphatidylethanolamine (ditetradec-7-enoyl, n-C14:1) → 1-Acyl-sn-glycero-3-phosphoethanolamine (n-C14:1) + H+ + Tetradecenoate (n-C14:1)  (periplasm)
   Genes: WP_029033073.1

94. Lysophospholipase L1 (2-acylglycerophosphoethanolamine, n-C14:1) (periplasm)
   1-Acyl-sn-glycero-3-phosphoethanolamine (n-C14:1) + H2O → Sn-Glycero-3-phosphoethanolamine + H+ + Tetradecenoate (n-C14:1)  (periplasm)
   Genes: WP_037324984.1

95. Phospholipase A2 (phosphatidylethanolamine, n-C16:0) (periplasm)
   H2O + Phosphatidylethanolamine (dihexadecanoyl, n-C16:0) → 1-Acyl-sn-glycero-3-phosphoethanolamine (n-C16:0) + H+ + Hexadecanoate (n-C16:0)  (periplasm)
   Genes: WP_029033073.1

96. Lysophospholipase L1 (2-acylglycerophosphoethanolamine, n-C16:0) (periplasm)
   1-Acyl-sn-glycero-3-phosphoethanolamine (n-C16:0) + H2O → Sn-Glycero-3-phosphoethanolamine + H+ + Hexadecanoate (n-C16:0)  (periplasm)
   Genes: WP_037324984.1

97. Phospholipase A2 (phosphatidylethanolamine, n-C16:1) (periplasm)
   H2O + Phosphatidylethanolamine (dihexadec-9enoyl, n-C16:1) → 1-Acyl-sn-glycero-3-phosphoethanolamine (n-C16:1) + H+ + Hexadecenoate (n-C16:1)  (periplasm)
   Genes: WP_029033073.1

98. Lysophospholipase L1 (2-acylglycerophosphoethanolamine, n-C16:1) (periplasm)
   1-Acyl-sn-glycero-3-phosphoethanolamine (n-C16:1) + H2O → Sn-Glycero-3-phosphoethanolamine + H+ + Hexadecenoate (n-C16:1)  (periplasm)
   Genes: WP_037324984.1

99. Phospholipase A2 (phosphatidylethanolamine, n-C18:0) (periplasm)
   H2O + Phosphatidylethanolamine (dioctadecanoyl, n-C18:0) → 1-Acyl-sn-glycero-3-phosphoethanolamine (n-C18:0) + H+ + Octadecanoate (n-C18:0)  (periplasm)
   Genes: WP_029033073.1

100. Lysophospholipase L1 (2-acylglycerophosphoethanolamine, n-C18:0) (periplasm)
   1-Acyl-sn-glycero-3-phosphoethanolamine (n-C18:0) + H2O → Sn-Glycero-3-phosphoethanolamine + H+ + Octadecanoate (n-C18:0)  (periplasm)
   Genes: WP_037324984.1

101. Phospholipase A2 (phosphatidylethanolamine, n-C18:1) (periplasm)
   H2O + Phosphatidylethanolamine (dioctadec-11-enoyl, n-C18:1) → 1-Acyl-sn-glycero-3-phosphoethanolamine (n-C18:1) + H+ + Octadecenoate (n-C18:1)  (periplasm)
   Genes: WP_029033073.1

102. Lysophospholipase L1 (2-acylglycerophosphoethanolamine, n-C18:1) (periplasm)
   1-Acyl-sn-glycero-3-phosphoethanolamine (n-C18:1) + H2O → Sn-Glycero-3-phosphoethanolamine + H+ + Octadecenoate (n-C18:1)  (periplasm)
   Genes: WP_037324984.1

103. Phospholipase A2 (phosphatidylglycerol, n-C14:0) (periplasm)
   H2O + Phosphatidylglycerol (ditetradecanoyl, n-C14:0) → 1-Acyl-sn-glycero-3-phosphoglycerol (n-C14:0) + H+ + Tetradecanoate (n-C14:0)  (periplasm)
   Genes: WP_029033073.1

104. Lysophospholipase L1 (2-acylglycerophosphoglycerol, n-C14:0) (periplasm)
   1-Acyl-sn-glycero-3-phosphoglycerol (n-C14:0) + H2O → Glycerophosphoglycerol + H+ + Tetradecanoate (n-C14:0)  (periplasm)
   Genes: WP_037324984.1

105. Phospholipase A2 (phosphatidylglycerol, n-C16:0) (periplasm)
   H2O + Phosphatidylglycerol (dihexadecanoyl, n-C16:0) → 1-Acyl-sn-glycero-3-phosphoglycerol (n-C16:0) + H+ + Hexadecanoate (n-C16:0)  (periplasm)
   Genes: WP_029033073.1

106. Lysophospholipase L1 (2-acylglycerophosphoglycerol, n-C16:0) (periplasm)
   1-Acyl-sn-glycero-3-phosphoglycerol (n-C16:0) + H2O → Glycerophosphoglycerol + H+ + Hexadecanoate (n-C16:0)  (periplasm)
   Genes: WP_037324984.1

Genes: WP_029034378.1, WP_037324845.1, WP_029034789.1, WP_029033886.1, WP_029035061.1, WP_037324984.1, WP_029033073.1, WP_029035569.1, WP_029033345.1

Subsystem: Glycerophospholipid metabolism